Organism: Rattus norvegicus

Inferred computationally, by protein orthology, from the curated human pathway; names of forms and residue numbers follow that pathway's proteins.

Steps in order:

Step 1. ETA is phosphorylated to PETA by CHK/ETNK
Equation: ATP + ETA => PETA + ADP
Takes place in: cytosol
Enzyme or catalyst: CHK/ETNK, ethanolamine kinase activity (EC 2.7.1.82)
Where:
  ETA = ethanolaminium(1+)
  PETA = O-phosphoethanolamine
  CHK/ETNK = any of CHKA:CHKA, CHKB:CHKB, CHKA:CHKB, ETNK1, ETNK2
  CHKA:CHKA = complex of 2 CHKA
  CHKB:CHKB = complex of 2 CHKB
  CHKA:CHKB = complex of CHKA, CHKB
Evidence (PubMed): 11044454, 19915674
Leads to: step 3, step 4, step 2

Step 2. PETA is dephosphorylated to ETA by PHOSPHO1
Equation: PETA + H2O => ETA + Pi
Takes place in: cytosol
Enzyme or catalyst: PHOSPHO1:Mg2+, phosphoethanolamine phosphatase activity (EC 3.1.3.75)
Where:
  PHOSPHO1:Mg2+ = complex of Phospho1, Mg2+
Evidence (PubMed): 15175005
Leads to: step 1

Step 3. PETA and CTP are condensed to CDP-ETA by PCY2
Equation: PETA + CTP => PPi + CDP-ETA
Takes place in: cytosol
Enzyme or catalyst: PCYT2 dimer [endoplasmic reticulum membrane], ethanolamine-phosphate cytidylyltransferase activity (EC 2.7.7.14)
Where:
  CDP-ETA = CDP-ethanolamine(1-)
  PCYT2 dimer = complex of 2 PCYT2
Evidence (PubMed): 18583706, 9083101
Leads to: step 6

Step 4. PXLP-K278-ETNPPL tetramer hydrolyses PETA
Equation: H2O + PETA => Pi + NH3 + CH3CHO
Takes place in: mitochondrial matrix
Enzyme or catalyst: PXLP-K278-ETNPPL tetramer, ethanolamine-phosphate phospho-lyase activity (EC 4.2.3.2)
Where:
  CH3CHO = acetaldehyde
  PXLP-K278-ETNPPL tetramer = complex of 4 PXLP-K278-ETNPPL
  PXLP-K278-ETNPPL: with N6-pyridoxal phosphate-L-lysine at 278
Evidence (PubMed): 22241472

Step 5. PA is dephosphorylated to DAG by LPIN
Equation: PA [endoplasmic reticulum membrane] + H2O [cytosol] => DAG [endoplasmic reticulum membrane] + Pi [cytosol]
Enzyme or catalyst: LPIN [endoplasmic reticulum membrane], phosphatidate phosphatase activity (EC 3.1.3.4)
Where:
  PA = phosphatidate(2-)
  DAG = 1,2-diacyl-sn-glycerol
  LPIN = any of LPIN1:Mg2+, LPIN2:Mg2+, LPIN3:Mg2+
  LPIN1:Mg2+ = complex of Mg2+, A0A0G2JW03
  LPIN2:Mg2+ = complex of Mg2+, LPIN2
  LPIN3:Mg2+ = complex of Mg2+, LPIN3
Evidence (PubMed): 17158099, 18694939
Follows, from another pathway: 1-acyl LPA is acylated to PA by AGPAT (LPAAT); PC is hydrolyzed to PA and choline by PLD1/2
Leads to: step 6
Leads on, in another pathway, to: CDP-Cho and DAG are converted to PC by CEPT1 at the ER membrane

Step 6. CDP-ETA and DAG are converted to PE by CEPT1/EPT1
Equation: DAG [endoplasmic reticulum membrane] + CDP-ETA [cytosol] => PE [endoplasmic reticulum membrane] + CMP [cytosol]
Enzyme or catalyst: CEPT1/EPT1 [endoplasmic reticulum membrane], ethanolaminephosphotransferase activity (EC 2.7.8.1)
Where:
  PE = phosphatidylethanolamine zwitterion
  CMP = cytidine 5'-monophosphate(2-)
  CEPT1/EPT1 = any of CEPT1:Mg2+/Mn2+, EPT1:Mg2+/Mn2+
  CEPT1:Mg2+/Mn2+ = complex of CEPT1, Mg2+/Mn2+
  Mg2+/Mn2+ = any of Mg2+, Mn2+
  EPT1:Mg2+/Mn2+ = complex of Mg2+/Mn2+, Selenoi
Evidence (PubMed): 12221122, 10893425, 10191259, 12216837, 17132865
Follows, from another pathway: TAG is hydrolyzed to DAG by PNPLA2/3; 2-MAG is transacylated to DAG by PNPLA2/3
Leads on, in another pathway, to: PE is methylated to PC by PEMT; PE is converted to PS by PTDSS2; PE is hydrolyzed to 2-acyl LPE by PLA2G4C; PE is hydrolyzed to 1-acyl LPE by PLA2[2]; PE is hydrolyzed to 2-acyl LPE by PLA2[4]; PE is hydrolyzed to 1-acyl LPE by PLA2[3]

Participating genes (12): A0A0G2JW03, Cept1, Chka, Chkb, Etnk1, Etnk2, Etnppl, Lpin2, Lpin3, Pcyt2, Phospho1, Selenoi

Name of the pathway: Synthesis of PE
Reactome R-RNO-1483213; GO: phosphatidylethanolamine biosynthetic process (GO:0006646)

Parent pathway: Glycerophospholipid biosynthesis

Evidence (PubMed): 12221122, 2332429, 1898727